AGORA2 Helicobacter apodemus SCJK1: Reactions with no subsystem
Organism: Helicobacter apodemus SCJK1
1 reaction.

1. bio1
   0.0079397 10-Formyltetrahydrofolate + 0.0079397 2-Demethylmenaquinone 8 + 0.0079397 5-Methyltetrahydrofolate + 0.0079397 acyl carrier protein + 0.0018061 Peptidoglycan polymer (n subunits) + 0.0079397 Adenosylcobalamin + 0.26756 L-alanine + 0.0079397 S-Adenosyl-L-methionine + 0.1934 L-arginine + 0.14833 L-asparagine + 0.14833 L-aspartate + 41.2914 ATP + 0.0079397 calcium(2+) + 0.0079397 Chloride + 0.0085871 cardiolipin (tetraoctadecanoyl, n-C18:0) + 0.0085871 cardiolipin (14-methyl-hexadecanoyl, anteiso-C17) + 0.0085871 cardiolipin (15-methyl-hexadecanoyl, iso-C17) + 0.0079397 Coenzyme A + 0.0079397 Co2+ + 0.025039 core oligosaccharide lipid A + 0.026124 CTP + 0.0079397 Cu2+ + 0.056954 L-cysteine + 0.017981 dATP + 0.0088966 dCTP + 0.0088966 dGTP + DNA replication + 0.017981 dTTP + 0.0079397 Flavin adenine dinucleotide oxidized + 0.0079397 Fe2+ + 0.0079397 Fe3+ + 0.261 L-glutamine + 0.261 L-glutamate + 0.40933 Glycine + 0.0079397 Reduced glutathione + 0.042403 GTP + 41.257 proton + 0.081948 L-histidine + 0.27043 L-isoleucine + 0.0079397 potassium + 0.02504 KDO(2)-lipid IV(A) with laurate + 0.34746 L-leucine + 0.3237 L-lysine + 0.1135 L-methionine + 0.0079397 magnesium + 0.0079397 Mn2+ + 0.0079397 Menaquinone 8 + 0.0079397 Nicotinamide adenine dinucleotide + 0.0079397 Nicotinamide adenine dinucleotide phosphate + 0.0085871 phosphatidylethanolamine (dioctadecanoyl, n-C18:0) + 0.0085871 Phosphatidylethanolamine (14-methyl-hexadecanoyl, anteiso-C17) + 0.0085871 Phosphatidylethanolamine (15-methyl-hexadecanoyl, iso-C17) + 0.0085871 Phosphatidylglycerol (dioctadecanoyl, n-C18:0) + 0.0085871 Phosphatidylglycerol (14-methyl-hexadecanoyl, anteiso-C17) + 0.0085871 Phosphatidylglycerol (15-methyl-hexadecanoyl, iso-C17) + 0.17619 L-phenylalanine + 0.0079397 Protoheme + 0.16103 L-proline + Protein biosynthesis + 0.0079397 Putrescine + 0.0079397 Pyridoxal 5-phosphate + 0.0079397 Ubiquinone-8 + 0.0079397 Riboflavin + RNA transcription + 0.21675 L-serine + 0.0079397 Siroheme + 0.0079397 sulfate + 0.0079397 Spermidine + 0.0079397 5,6,7,8-Tetrahydrofolate + 0.0079397 Thiamine diphosphate + 0.18684 L-threonine + 0.054496 L-tryptophan + 0.11104 L-tyrosine + 0.0018061 Undecaprenyl diphosphate + 0.028225 UTP + 0.30772 L-valine + 0.0079397 Zinc -> 0.0072242 Peptidoglycan polymer (n-1 subunits) + 41.257 ADP + 0.0079397 apoprotein + Produced biomass + 0.0079397 Cobinamide + 0.0079397 5,6-Dimethylbenzimidazole + 45.354 Water + 41.2491 hydrogenphosphate + 0.1849 Diphosphate  (cytoplasm)